Pathway: RNA degradation - Massilia antarctica
KEGG pathway manc03018
Organism: Massilia antarctica (Prokaryotes > Bacteria > Betaproteobacteria > Massilia)
Genes are placed on KEGG's reference pathway by orthology. The organism may not use every step.
Class: Genetic Information Processing > Folding, sorting and degradation

Genes
- IV454_03350: RNA pyrophosphohydrolase [K08311; EC 3.6.1.-]
- IV454_01025: Rne/Rng family ribonuclease [K08300; EC 3.1.26.12]
- eno (IV454_00250): phosphopyruvate hydratase [K01689; EC 4.2.1.11]
- pnp (IV454_30855): polyribonucleotide nucleotidyltransferase [K00962; EC 2.7.7.8]
- IV454_02465: DEAD/DEAH box helicase [K11927; EC 5.6.2.7]
- IV454_21265: DEAD/DEAH box helicase [K11927; EC 5.6.2.7]
- IV454_29340: DEAD/DEAH box helicase [K11927; EC 5.6.2.7]
- rnr (IV454_20665): ribonuclease R [K12573; EC 3.1.13.1]
- IV454_01850: DEAD/DEAH box helicase [K05592; EC 5.6.2.7]
- recQ (IV454_05065): DNA helicase RecQ [K03654; EC 5.6.2.4]
- IV454_32145: ATP-dependent DNA helicase RecQ [K03654; EC 5.6.2.4]
- rho (IV454_03995): transcription termination factor Rho [K03628]
- dnaK (IV454_04675): molecular chaperone DnaK [K04043]
- dnaK (IV454_18565): molecular chaperone DnaK [K04043]
- dnaK (IV454_20555): molecular chaperone DnaK [K04043]
- groL (IV454_01735): chaperonin GroEL [K04077; EC 5.6.1.7]
- hfq (IV454_31180): RNA chaperone Hfq [K03666]
- ppk1 (IV454_19890): polyphosphate kinase 1 [K00937; EC 2.7.4.1]
- pcnB (IV454_04560): polynucleotide adenylyltransferase PcnB [K00970; EC 2.7.7.19]
